L-arginine biosynthesis in Candidatus Thiomargarita nelsonii

Class: Amino-acid biosynthesis. Proteins placed by automatic annotation (unreviewed entries).

Sub-pathway: N(2)-acetyl-L-ornithine from L-glutamate
Step 1 of 4: amino-acid N-acetyltransferase (EC 2.3.1.1). Genes: argA (PN36_04125, A0A0A6RP07)
  L-glutamate + acetyl-CoA = N-acetyl-L-glutamate + CoA + H(+) [RHEA:24292]
Step 1 of 4: amino-acid N-acetyltransferase (EC 2.3.1.1); glutamate N-acetyltransferase (EC 2.3.1.35). Genes: argJ (THIOM_000307, A0A0A6P1J1), argJ (PN36_08395, A0A0A6P9L1)
  L-glutamate + acetyl-CoA = N-acetyl-L-glutamate + CoA + H(+) [RHEA:24292]
  N(2)-acetyl-L-ornithine + L-glutamate = N-acetyl-L-glutamate + L-ornithine [RHEA:15349]
Step 2 of 4: acetylglutamate kinase (EC 2.7.2.8). Genes: argB (PN36_17180, A0A0A6S983), argB (THIOM_000801, A0A176S5I7)
  N-acetyl-L-glutamate + ATP = N-acetyl-L-glutamyl 5-phosphate + ADP [RHEA:14629]
Step 3 of 4: N-acetyl-gamma-glutamyl-phosphate reductase (EC 1.2.1.38). Genes: argC (PN36_10930, A0A0A6PA60)
  N-acetyl-L-glutamate 5-semialdehyde + phosphate + NADP(+) = N-acetyl-L-glutamyl 5-phosphate + NADPH + H(+) [RHEA:21588]
Step 4 of 4: acetylornithine transaminase (EC 2.6.1.11). Genes: argD (PN36_26300, A0A0A6PJZ5)
  N(2)-acetyl-L-ornithine + 2-oxoglutarate = N-acetyl-L-glutamate 5-semialdehyde + L-glutamate [RHEA:18049]

Sub-pathway: carbamoyl phosphate from bicarbonate
Step 1 of 1: carbamoyl-phosphate synthase (glutamine-hydrolyzing) (EC 6.3.5.5). Genes: carA (PN36_05245, A0A4E0QW13)
  hydrogencarbonate + L-glutamine + 2 ATP + H2O = carbamoyl phosphate + L-glutamate + 2 ADP + phosphate + 2 H(+) [RHEA:18633]
  L-glutamine + H2O = L-glutamate + NH4(+) [RHEA:15889]
Step 1 of 1: carbamoyl-phosphate synthase (glutamine-hydrolyzing) (EC 6.3.5.5); carbamoyl-phosphate synthase (ammonia) (EC 6.3.4.16). Genes: carB (PN36_16680, A0A0A6RZB5)
  hydrogencarbonate + L-glutamine + 2 ATP + H2O = carbamoyl phosphate + L-glutamate + 2 ADP + phosphate + 2 H(+) [RHEA:18633]
  hydrogencarbonate + NH4(+) + 2 ATP = carbamoyl phosphate + 2 ADP + phosphate + 2 H(+) [RHEA:18029]

Sub-pathway: L-arginine from L-ornithine and carbamoyl phosphate
Step 2 of 3: argininosuccinate synthase (EC 6.3.4.5). Genes: argG (THIOM_001943, A0A0A6P0H1), argG (PN36_22110, A0A0A6PFJ7)
  L-citrulline + L-aspartate + ATP = 2-(N(omega)-L-arginino)succinate + AMP + diphosphate + H(+) [RHEA:10932]
Step 3 of 3: argininosuccinate lyase (EC 4.3.2.1). Genes: argH (PN36_18920, A0A0A6PAW3), THIOM_000338 (A0A176S7E0)
  2-(N(omega)-L-arginino)succinate = fumarate + L-arginine [RHEA:24020]

Not placed at a step:
Other members. Genes: THIOM_003310 (A0A0A6RII4)
